(R)-noradrenaline biosynthesis in Haliaeetus albicilla

Class: Catecholamine biosynthesis. Proteins placed by automatic annotation (unreviewed entries).

Sub-pathway: (R)-noradrenaline from dopamine
Step 1 of 1: dopamine beta-monooxygenase (EC 1.14.17.1). Genes: Dbh (HALALB_R06715, A0A7K7NA69)
  dopamine + 2 L-ascorbate + O2 = (R)-noradrenaline + 2 monodehydro-L-ascorbate radical + H2O [RHEA:19117]
